# hereditary lymphedema ID

Organism: Mus musculus
Source: Rat Genome Database disease ontology annotations
Evidence codes: ISO sequence orthology

A hereditary lymphedema characterized by autosomal dominant inheritance that has material basis in mutation in the VEGFC gene on chromosome 4q34.

Genes annotated directly (1):
- Vegfc (vascular endothelial growth factor C): ISO from OMIM

Identifier: DOID:0070209
Synonyms: LMPH1D; LYMPHATIC MALFORMATION 4
Parent terms: is a hereditary lymphedema; is a autosomal dominant disease
